SNARE interactions in vesicular transport - Sorex fumeus (smoky shrew)
KEGG pathway sfum04130
Organism: Sorex fumeus (smoky shrew) (Eukaryotes > Animals > Mammals > Eulipotyphla)
Genes are placed on KEGG's reference pathway by orthology. The organism may not use every step.
Class: Genetic Information Processing > Folding, sorting and degradation

[Interactions and regulation (reference wiring, genes placed by orthology)]
* VAMP1/VAMP3 activates the complex of SNAP23 + STX1A group (STX1A, STX2, STX3, STX1B, STX4).
* VAMP4 activates the complex of SNAP23 + STX1A group.
* VAMP4 activates the complex of STX16 + STX6 + VTI1A/VTI1B.
* YKT6 activates the complex of VTI1A/VTI1B + STX8 + STX7.
* BET1/BET1L activates the complex of SEC22B + GOSR2 + STX5.
* SEC22B activates the complex of BNIP1 + USE1 + STX18.

[Genes]
* STX1A (130017562): (RefSeq) syntaxin-1A [K04560]
* STX2 (130024819): (RefSeq) syntaxin-2 [K08486]
* STX3 (130044151): (RefSeq) syntaxin-3 isoform X1 [K08486]
* STX1B (130044999): (RefSeq) syntaxin-1B [K08486]
* STX11 (130034604): (RefSeq) syntaxin-11 [K08487]
* STX19 (130043149): (RefSeq) syntaxin-19 [K08487]
* STX7 (130034597): (RefSeq) syntaxin-7 [K08488]
* STX16 (130017386): (RefSeq) syntaxin-16 isoform X1 [K08489]
* STX5 (130039765): (RefSeq) syntaxin-5 [K08490]
* STX17 (130026399): (RefSeq) syntaxin-17 [K08491]
* STX18 (130040840): (RefSeq) syntaxin-18 [K08492]
* VTI1A (130029859): (RefSeq) vesicle transport through interaction with t-SNAREs homolog 1A isoform X1 [K08493]
* VTI1B (130041423): (RefSeq) vesicle transport through interaction with t-SNAREs homolog 1B [K08493]
* GOSR1 (130035587): (RefSeq) Golgi SNAP receptor complex member 1 isoform X1 [K08495]
* GOSR2 (130035732): (RefSeq) Golgi SNAP receptor complex member 2 isoform X1 [K08496]
* BNIP1 (130021617): (RefSeq) vesicle transport protein SEC20 [K08497]
* STX6 (130017439): (RefSeq) syntaxin-6 [K08498]
* STX8 (130024249): (RefSeq) syntaxin-8 [K08501]
* BET1 (130027533): (RefSeq) BET1 homolog [K08504]
* BET1L (130039824): (RefSeq) BET1-like protein [K08504]
* USE1 (130028955): (RefSeq) vesicle transport protein USE1 [K08507]
* SNAP23 (130041974): (RefSeq) synaptosomal-associated protein 23 [K08508]
* SNAP29 (130029627): (RefSeq) synaptosomal-associated protein 29 [K08509]
* VAMP1 (130016186): (RefSeq) vesicle-associated membrane protein 1 [K08510]
* VAMP8 (130027220): (RefSeq) vesicle-associated membrane protein 8 [K08512]
* VAMP4 (130016657): (RefSeq) vesicle-associated membrane protein 4 isoform X1 [K08513]
* VAMP5 (130027390): (RefSeq) vesicle-associated membrane protein 5 [K08514]
* 130017683: vesicle-associated membrane protein 7 [K08515]
* VAMP7 (130036928): (RefSeq) vesicle-associated membrane protein 7 [K08515]
* YKT6 (130022688): (RefSeq) synaptobrevin homolog YKT6 [K08516]
* SEC22B (130029749): (RefSeq) vesicle-trafficking protein SEC22b [K08517]
* STX4 (130044966): (RefSeq) syntaxin-4 isoform X1 [K13502]
* VAMP3 (130033453): (RefSeq) vesicle-associated membrane protein 3 [K13505]
